# RNA processing > organelle machinery > plastidial mRNA stabilisation

Organism: Oryza sativa Kitaake
Source: MapMan bin assignment (PLAZA 5.0)

RNA processing > organelle machinery > plastidial mRNA stabilisation > ribonucleoprotein (CP29) (2):
- OsKitaake03g195700
- OsKitaake07g239900

RNA processing > organelle machinery > plastidial mRNA stabilisation > ribonucleoprotein (CP31) (2):
OsKitaake08g247200, OsKitaake09g202100

RNA processing > organelle machinery > plastidial mRNA stabilisation > ribonucleoprotein (CP33a) (1):
- OsKitaake07g038200

RNA processing > organelle machinery > plastidial mRNA stabilisation > ribonucleoprotein (CP33b) (1):
OsKitaake04g243400

Identifier: 16.11.2
Parent bin: RNA processing > organelle machinery
Child terms with annotated genes: RNA processing > organelle machinery > plastidial mRNA stabilisation > ribonucleoprotein (CP29) (2); RNA processing > organelle machinery > plastidial mRNA stabilisation > ribonucleoprotein (CP31) (2); RNA processing > organelle machinery > plastidial mRNA stabilisation > ribonucleoprotein (CP33a) (1); RNA processing > organelle machinery > plastidial mRNA stabilisation > ribonucleoprotein (CP33b) (1)
